Phospholipid metabolism in Helianthus annuus

Class: Lipid metabolism. Proteins placed by automatic annotation (unreviewed entries).

Other members. Genes: HannXRQ_Chr16g0523541 (A0A251S215), HannXRQ_Chr06g0169291 (A0A251UFW5), PCAT1 (HannXRQ_Chr04g0122151, A0A251V2A0)
